# Pyrimidine metabolism - Zhurongbacter thermophilus
KEGG pathway zth00240
Organism: Zhurongbacter thermophilus (Prokaryotes > Bacteria > Zhurongbacterota > Zhurongbacter)
The steps and any description are KEGG's general ones. This genome's genes are matched to them by orthology.
Only part of this genome's gene assignments is listed here.
Class: Metabolism > Nucleotide metabolism

## Reactions
* Orotate + 5-Phospho-alpha-D-ribose 1-diphosphate <=> Orotidine 5'-phosphate. Orotidine 5'-phosphate + Diphosphate <=> Orotate + 5-Phospho-alpha-D-ribose 1-diphosphate (R01870, EC 2.4.2.10). Catalysed by orotate phosphoribosyltransferase: pyrE (GM182_07630).
